Pathway: neuron-to-neuron signaling pathway via the chemical synapse
Species: Mus musculus
Database: Rat Genome Database Pathway Ontology annotations
Description: A neurotransmitter-releasing pathway of neuron-to-neuron communication. It involves fusion of neurotransmitter-filled synaptic vesicles with the plasma membrane and activation of postsynaptic receptors. It also involves recycling and re-release of synaptic vesicles.
Identifier: PW:0000274
Parent terms: is a neuron-to-neuron signaling pathways
Child terms with annotated genes: dopamine signaling pathway (41); excitatory synaptic transmission pathway (194); Inhibitory synaptic transmission pathway (3); epinephrine signaling pathway (8); acetylcholine signaling pathway (40); serotonin signaling pathway (12); synaptic vesicle cycle pathway (23)
Evidence codes: ISO sequence orthology

Genes annotated directly (4):
- Kcnj12 (potassium inwardly-rectifying channel, subfamily J, member 12): ISO PMID:15936845
- Kcnj14 (potassium inwardly-rectifying channel, subfamily J, member 14): ISO PMID:15936845
- Kcnj2 (potassium inwardly-rectifying channel, subfamily J, member 2): ISO PMID:15936845
- Kcnj4 (potassium inwardly-rectifying channel, subfamily J, member 4): ISO PMID:15936845

Further genes annotated to more specific terms (282):
Gria1, Crhr1, Pla2g12b, Drd2, Gnai3, Gnb3, Gng11, Gucy1a2, Slc1a2, Calm1, Cltb, Plcb3, Mapk3, Sh3gl1, Pla2g1b, Chrm1, Rgs2, Gm11787, Gng13, Gng4, Src, Pla2g4d, Homer1, Map2k2, Slc38a2,
Chp2, Musk, Itsn1, Grm4, Slc38a3, Igf1r, Kcnd3, Grk5, Ppp3r1, Camk2g, Pla2g10, Gucy1a1, Gnaz, Gng12, Gnai1, Ap2m1, Slc17a6, Chat, Glul, Itpr2, Gucy1b1, Homer2, Slc1a7, Ppp2cb, Gngt2,
Adcy1, Ppp2r5d, Rap1b, Homer3, Raf1, Synj1, Gnal, Gls, Chrnd, Grin2a, Glra1, Calm5, Dlgap1, Grk6, Grik3, Grik5, Ppp1cc, Grid2, Chrne, Gng8, Grm2, Adrb1, Ptk2, Sh3gl3, Htr7,
Calml3, Calm3, Pld1, Slc1a6, Dnmbp, Gls2, Ppp1cb, Rgs6, Chrna7, Ap2s1, Gng3, Sh3gl2, Calm4, Gng5c, Dnajc6, Pla2g2c, Gnas, Pld2, Chrna1, Pla2g4e, Egr1, Gnb4, Araf, Gna14, Arrb2,
Pip5k1c, Chrna9, Pla2g2a, Grk3, Shank2, Ppp3ca, Pla2g6, Dlg4, Pla2g4b, Kcnj3, Grm8, Grin2c, Cltc, Agt, Eps15, Ap2b1, Grin1, Plcb1, Rps6ka3, Epn1, Chrna3, Crh, Chrm2, Gper1, Pla2g3,
Grm5, Slc5a7, Snx13, Gng5-ps, Grm7, Grin2d, Adcy7, Chrna5, Shank1, Kras, Chrnb4, Stxbp1, Rap1a, Ryr1, Gria3, Adcy2, Gm3785, Igf1, Plcb2, Snap91, Gngt1, Chrna4, Slc38a1, Lrp4, Chrng,
Ppp3r2, Adcy5, Grm3, Prkcb, Gsk3b, Gng10, Gnb1, Grik2, Grik4, Ap2a1, Creb1, Pla2g12a, Pla2g4a, Esr1, Cdk5, Camk4, Ppp1r1b, Rgs7, Prkg1, Gphn, Grik1, Grin3a, Slc17a7, Nras, Ppp1r1a,
Rps6ka1, Prkx, Drd4, Pla2g2e, Arrb1, Crebbp, Prkca, Chrna2, Glrb, Slc1a1, Ppp2ca, Shank3, Adcy9, Grk2, Adcy8, Drd1, Pla2g5, Braf, Cacna1a, Adrb2, Rps6ka6, Chrna10, Slc1a3, Gna13, Ppp3cc,
Kcnd2, Slc17a8, Chp1, Gria2, Chrm5, Hras, Ap2a2, Gng7, Itpr3, Gnb5, Lyn, Csnk1a1, Rgs9, Pla2g2d, Gng5, Drd5, Prkacb, Cacna1d, Nos1, Gnb2, Chrnb1, Camk2b, Adcy3, Plcb4, Chrnb2,
Chrna6, Trpc1, Grin2b, Clta, Rapsn, Chrm4, Gucy1b2, Chrm3, Lnpep, Ptpn5, Ache, Adcy6, Slc18a3, Adcy4, Ep300, Gna11, Grm6, Camk2d, Ppp1r12a, Htr4, Drd3, Gng2, Pla2g2f, Gnaq, Atf4,
Gnai2, Dok7, Prkaca, Mapk1, Prkg2, Grm1, Ppp3cb, Dnm3, Ppp2r3a, Dnm1, Chrnb3, Rgs4, Kcnd1, Itpr1, Grin3b, Htr6, Rapgef3, Gna12, Cacna1c, Ppp1ca, Ppp2r1a, Gnao1, Ppp2r1b, Map2k1, Agrn,
Rps6ka2, Camk2a, Rgs7bp, Calm2, Gria4, Hspa8, Gng14
